Photosynthesis > photorespiration > hydroxypyruvate reductase activities
Fragaria vesca, MapMan bin assignment (PLAZA 5.0)

Identifier: 1.3.6
Parent bin: Photosynthesis > photorespiration
Child terms with annotated genes: Photosynthesis > photorespiration > hydroxypyruvate reductase activities > peroxisomal hydroxypyruvate reductase (HPR1) (1); Photosynthesis > photorespiration > hydroxypyruvate reductase activities > non-peroxisomal hydroxypyruvate reductase (HPR) (7)

Photosynthesis > photorespiration > hydroxypyruvate reductase activities > peroxisomal hydroxypyruvate reductase (HPR1) (1):
FvH4_5g30340

Photosynthesis > photorespiration > hydroxypyruvate reductase activities > non-peroxisomal hydroxypyruvate reductase (HPR) (7):
- FvH4_6g31711
- FvH4_6g31720
- FvH4_6g31721
- FvH4_7g12570
- FvH4_7g12580
- FvH4_7g12581
- FvH4_7g12590
